# Hepatocellular carcinoma - Myotis myotis (greater mouse-eared bat)
KEGG pathway mmyo05225
Organism: Myotis myotis (greater mouse-eared bat) (Eukaryotes > Animals > Mammals > Chiroptera)
Genes are placed on KEGG's reference pathway by orthology. The organism may not use every step.
Class: Human Diseases > Cancer: specific types

Hepatocellular carcinoma (HCC) is a major type of primary liver cancer and one of the rare human neoplasms etiologically linked to viral factors. It has been shown that, after HBV/HCV infection and alcohol or aflatoxin B1 exposure, genetic and epigenetic changes occur. The recurrent mutated genes were found to be highly enriched in multiple key driver signaling processes, including telomere maintenance, TP53, cell cycle regulation, the Wnt/beta-catenin pathway (CTNNB1 and AXIN1), the phosphatidylinositol-3 kinase (PI3K)/AKT/mammalian target of rapamycin (mTOR) pathway. Recent studies using whole-exome sequencing have revealed recurrent mutations in new driver genes involved in the chromatin remodelling (ARID1A and ARID2) and the oxidative stress (NFE2L2) pathways.

[Interactions and regulation (reference wiring, genes placed by orthology)]
* TGFA activates EGFR.
* EGFR activates SHC1 group (SHC1, SHC2, SHC3, SHC4, 118669819 [SHC1]) and PIK3CB group (PIK3CB, PIK3CA, PIK3CD, PIK3R1, PIK3R2, 118675217 [PIK3R1_2_3]).
* EGFR indirectly activates PLCG1/PLCG2.
* SHC1 group activates GRB2.
* GRB2 activates SOS2/SOS1.
* SOS2/SOS1 activates HRAS/KRAS/NRAS.
* HRAS/KRAS/NRAS activates ARAF/BRAF/RAF1.
* ARAF/BRAF/RAF1 activates MAP2K1/MAP2K2 by phosphorylation.
* MAP2K1/MAP2K2 activates MAPK3/MAPK1 by phosphorylation.
* PLCG1/PLCG2 activates D-myo-Inositol 1,4,5-trisphosphate and Diacylglycerol.
* Diacylglycerol activates PRKCA/PRKCB/PRKCG.
* PRKCA/PRKCB/PRKCG activates ELK1.
* PIK3CB group activates Phosphatidylinositol-3,4,5-trisphosphate.
* Phosphatidylinositol-3,4,5-trisphosphate activates AKT1/AKT2/AKT3.
* AKT1/AKT2/AKT3 indirectly activates MTOR.
* AKT1/AKT2/AKT3 inhibits BAD.
* BAD inhibits BCL2L1.
* MTOR activates RPS6KB2 group (RPS6KB2, RPS6KB1, 118649569 [RPS6KB], 118649570 [RPS6KB]).
* Calcium cation activates PRKCA/PRKCB/PRKCG.
* RB1 has lost its interaction with E2F1/E2F2/E2F3.
* IGF2 activates IGF1R.
* IGF1R activates SHC1 group and PIK3CB group.
* TERT activates DNA.
* PTEN/118677363 [PTEN] has lost its interaction with Phosphatidylinositol-3,4,5-trisphosphate.
* TP53 has lost its interaction with CDKN1A, GADD45G/GADD45B/GADD45A, BAX, BAK1, DDB2 and POLK.
* 118667589 [CDKN2A] has lost its interaction with the complex of CDK4/CDK6 + CCND1.
* The complex of CDK4/CDK6 + CCND1 phosphorylates RB1.
* RB1 dissociates from E2F1/E2F2/E2F3.
* TGFB1/TGFB2/TGFB3 activates the complex of TGFBR1 + TGFBR2.
* The complex of TGFBR1 + TGFBR2 has lost its interaction with SMAD2/SMAD3.
* SMAD2/SMAD3 binds SMAD4.
* WNT1 group (WNT1, WNT2, WNT2B, WNT3A, WNT3, WNT4, WNT5B, WNT5A, WNT6, WNT7B, WNT7A, WNT8A, WNT8B, WNT9A, WNT9B, WNT10B, WNT10A, WNT11, WNT16) activates the complex of LRP6/LRP5 + FZD7 group (FZD7, FZD1, FZD2, FZD3, FZD4, FZD5, FZD8, FZD6, FZD10, FZD9).
* FZD7 group activates DVL1/DVL2/DVL3.
* DVL1/DVL2/DVL3 binds FRAT1/FRAT2.
* DVL1/DVL2/DVL3 inhibits GSK3B.
* Superoxide inhibits KEAP1/118663270 [KLHL19].
* KEAP1/118663270 [KLHL19] inhibits NFE2L2.
* Acrolein inhibits KEAP1/118663270 [KLHL19].
* Hydroperoxyl radical inhibits KEAP1/118663270 [KLHL19].
* 4-Hydroxynonenal inhibits KEAP1/118663270 [KLHL19].
* The complex of AXIN1/AXIN2/118654322 [AXIN1] + APC/APC2 + GSK3B inhibits the complex of CSNK1A1 group (CSNK1A1, 118653594 [CSNK1A], 118654184 [CSNK1A], 118662055 [CSNK1A], 118665504 [CSNK1A]) + CTNNB1 by phosphorylation.
* Hydrogen peroxide inhibits KEAP1/118663270 [KLHL19].
* Nitric oxide inhibits KEAP1/118663270 [KLHL19].
* CTNNB1 activates TCF7 group (TCF7, TCF7L1, TCF7L2, LEF1).
* TCF7 group induces expression of MYC and CCND1.
* Hydroxyl radical inhibits KEAP1/118663270 [KLHL19].
* NFE2L2 induces expression of HMOX1, NQO1, MGST1 group (MGST1, MGST2, GSTO1, GSTO2, MGST3, GSTM3, GSTP1, 118655504 [GST], 118655505 [GST], 118655507 [GST], 118655524 [GST], 118660224 [GST], 118660225 [GST], 118660338 [GST], 118660339 [GST], 118660483 [GST], 118660484 [GST], 118673261 [GST]) and TXNRD1/TXNRD3/TXNRD2.
* HGF activates MET.
* MET activates GRB2 and GAB1.
* GAB1 activates PIK3CB group.
* AKT1/AKT2/AKT3 inhibits BAD by phosphorylation.
* The complex of ARID1B/ARID1A + ACTB/ACTG1/118674776 [ACTB_G1] + PHF10 group (PHF10, DPF3, DPF1, 118661695 [BAF45A]) + ACTL6A/ACTL6B + SMARCD1 group (SMARCD1, SMARCD2, SMARCD3, 118651006 [SMARCD]) + SMARCE1 binds the complex of SMARCB1 + SMARCC2/SMARCC1 + SMARCA4/SMARCA2.
* The complex of SMARCB1 + SMARCC2/SMARCC1 + SMARCA4/SMARCA2 binds the complex of ARID2/118651185 [ARID2] + PBRM1 + SMARCE1 + BRD7 + ACTB/ACTG1/118674776 [ACTB_G1] + ACTL6A/ACTL6B + SMARCD1 group + PHF10 group.

[Genes]
* WNT2 (118666478): protein Wnt-2 [K00182]
* WNT2B (118672911): protein Wnt-2b [K00182]
* WNT3A (118658755): protein Wnt-3a isoform X1 [K00312]
* WNT3 (118672219): proto-oncogene Wnt-3 isoform X1 [K00312]
* NQO1 (118674375): NAD(P)H dehydrogenase [quinone] 1 [K00355; EC 1.6.5.2]
* WNT4 (118676694): protein Wnt-4 [K00408]
* WNT5B (118650248): protein Wnt-5b [K00444]
* WNT5A (118667971): protein Wnt-5a [K00444]
* WNT6 (118662211): protein Wnt-6 [K00445]
* HMOX1 (118650992): heme oxygenase 1 [K00510; EC 1.14.14.18]
* WNT7B (118650243): protein Wnt-7b isoform X1 [K00572]
* WNT7A (118677354): protein Wnt-7a [K00572]
* WNT8A (118658912): protein Wnt-8a [K00714]
* WNT8B (118669850): protein Wnt-8b [K00714]
* MGST1 (118650895): microsomal glutathione S-transferase 1 [K00799; EC 2.5.1.18]
* 118655504: glutathione S-transferase theta-1 isoform X1 [K00799; EC 2.5.1.18]
* 118655505: glutathione S-transferase theta-2B-like [K00799; EC 2.5.1.18]
* 118655507: glutathione S-transferase theta-4-like [K00799; EC 2.5.1.18]
* 118655524: glutathione S-transferase theta-3-like [K00799; EC 2.5.1.18]
* MGST2 (118659150): microsomal glutathione S-transferase 2 isoform X1 [K00799; EC 2.5.1.18]
* 118660224: glutathione S-transferase A4-like isoform X1 [K00799; EC 2.5.1.18]
* 118660225: glutathione S-transferase A4 isoform X1 [K00799; EC 2.5.1.18]
* 118660338: glutathione S-transferase A2-like isoform X1 [K00799; EC 2.5.1.18]
* 118660339: glutathione S-transferase A2 isoform X1 [K00799; EC 2.5.1.18]
* 118660483: glutathione S-transferase A2-like isoform X1 [K00799; EC 2.5.1.18]
* 118660484: glutathione S-transferase A1-like isoform X1 [K00799; EC 2.5.1.18]
* GSTO1 (118669765): glutathione S-transferase omega-1 [K00799; EC 2.5.1.18]
* GSTO2 (118669766): glutathione S-transferase omega-2 [K00799; EC 2.5.1.18]
* MGST3 (118673065): microsomal glutathione S-transferase 3 [K00799; EC 2.5.1.18]
* GSTM3 (118673257): glutathione S-transferase Mu 3 isoform X1 [K00799; EC 2.5.1.18]
* 118673261: glutathione S-transferase Mu 1 isoform X1 [K00799; EC 2.5.1.18]
* PIK3CB (118668125): phosphatidylinositol 4,5-bisphosphate 3-kinase catalytic subunit beta isoform isoform X1 [K00922; EC 2.7.1.153]
* PIK3CA (118675045): phosphatidylinositol 4,5-bisphosphate 3-kinase catalytic subunit alpha isoform isoform X1 [K00922; EC 2.7.1.153]
* PIK3CD (118677590): phosphatidylinositol 4,5-bisphosphate 3-kinase catalytic subunit delta isoform isoform X1 [K00922; EC 2.7.1.153]
* WNT9A (118658374): protein Wnt-9a [K01064]
* WNT9B (118671436): protein Wnt-9b [K01064]
* PTEN (118670001): phosphatidylinositol 3,4,5-trisphosphate 3-phosphatase and dual-specificity protein phosphatase PTEN isoform X1 [K01110; EC 3.1.3.16, 3.1.3.48, 3.1.3.67]
* 118677363: LOW QUALITY PROTEIN: phosphatidylinositol 3,4,5-trisphosphate 3-phosphatase and dual-specificity protein phosphatase PTEN-like [K01110; EC 3.1.3.16, 3.1.3.48, 3.1.3.67]
* PLCG1 (118662889): 1-phosphatidylinositol 4,5-bisphosphate phosphodiesterase gamma-1 isoform X1 [K01116; EC 3.1.4.11]
* WNT10B (118651671): protein Wnt-10b [K01357]
* WNT10A (118661959): protein Wnt-10a isoform X1 [K01357]
* WNT11 (118664619): protein Wnt-11 [K01384]
* WNT16 (118666468): protein Wnt-16 isoform X1 [K01558]
* APC (118655759): adenomatous polyposis coli protein isoform X1 [K02085]
* APC2 (118658707): adenomatous polyposis coli protein 2 isoform X1 [K02085]
* CDK4 (118651037): cyclin-dependent kinase 4 [K02089; EC 2.7.11.22]
* CDK6 (118666224): cyclin-dependent kinase 6 [K02091; EC 2.7.11.22]
* CTNNB1 (118668371): catenin beta-1 isoform X1 [K02105]
* AXIN1 (118652848): axin-1 isoform X1 [K02157]
* 118654322: axin 1 [K02157]
* BAD (118665363): bcl2-associated agonist of cell death [K02158]
* BAX (118655437): apoptosis regulator BAX isoform X1 [K02159]
* FZD2 (118672294): frizzled-2 [K02235]
* FZD3 (118658774): frizzled-3 isoform X1 [K02329]
* DVL1 (118655561): segment polarity protein dishevelled homolog DVL-1 isoform X1 [K02353]
* DVL2 (118672041): segment polarity protein dishevelled homolog DVL-2 isoform X1 [K02353]
* DVL3 (118677642): segment polarity protein dishevelled homolog DVL-3 isoform X1 [K02353]
* FZD4 (118664546): frizzled-4 [K02354]
* FZD5 (118661425): frizzled-5 [K02375]
* FZD8 (118676314): frizzled-8 [K02375]
* FZD6 (118670703): frizzled-6 [K02376]
* FZD7 (118661773): frizzled-7 [K02432]
* FZD1 (118666245): frizzled-1 [K02432]
* TCF7 (118657631): transcription factor 7 isoform X1 [K02620]
* PIK3R1 (118656203): phosphatidylinositol 3-kinase regulatory subunit alpha isoform X1 [K02649]
* PIK3R2 (118657573): phosphatidylinositol 3-kinase regulatory subunit beta isoform X1 [K02649]
* 118675217: phosphatidylinositol 3-kinase regulatory subunit gamma isoform X1 [K02649]
* PRKCA (118671569): protein kinase C alpha type isoform X1 [K02677; EC 2.7.11.13]
* HRAS (118648965): GTPase HRas isoform X1 [K02833]
* FZD10 (118653033): LOW QUALITY PROTEIN: frizzled-10 [K02842]
* FZD9 (118656623): frizzled-9 [K02842]
* LRP6 (118649950): low-density lipoprotein receptor-related protein 6 isoform X1 [K03068]
* LRP5 (118665196): low-density lipoprotein receptor-related protein 5 isoform X1 [K03068]
* FRAT1 (118669908): proto-oncogene FRAT1 [K03069]
* GSK3B (118675932): glycogen synthase kinase-3 beta isoform X1 [K03083; EC 2.7.11.26]
* FRAT2 (118669907): GSK-3-binding protein FRAT2 [K03096]
* SOS2 (118654741): son of sevenless homolog 2 isoform X1 [K03099]
* SOS1 (118669078): son of sevenless homolog 1 isoform X1 [K03099]
* WNT1 (118650977): proto-oncogene Wnt-1 [K03209]
* POLK (118656304): DNA polymerase kappa isoform X1 [K03511; EC 2.7.7.7]
* EGFR (118665909): epidermal growth factor receptor isoform X1 [K04361; EC 2.7.10.1]
* GRB2 (118671153): growth factor receptor-bound protein 2 isoform X1 [K04364]
* BRAF (118666337): serine/threonine-protein kinase B-raf isoform X1 [K04365; EC 2.7.11.1]
* RAF1 (118668076): RAF proto-oncogene serine/threonine-protein kinase isoform X1 [K04366; EC 2.7.11.1]
* MAP2K1 (118654213): dual specificity mitogen-activated protein kinase kinase 1 isoform X1 [K04368; EC 2.7.12.2]
* MAP2K2 (118657986): dual specificity mitogen-activated protein kinase kinase 2 isoform X1 [K04369; EC 2.7.12.2]
* MAPK3 (118656605): mitogen-activated protein kinase 3 [K04371; EC 2.7.11.24]
* MAPK1 (118678650): mitogen-activated protein kinase 1 isoform X1 [K04371; EC 2.7.11.24]
* ELK1 (118653890): ETS domain-containing protein Elk-1 isoform X1 [K04375]
* MYC (118670599): myc proto-oncogene protein [K04377]
* AXIN2 (118671617): axin-2 isoform X1 [K04385]
* TGFBR2 (118668257): TGF-beta receptor type-2 [K04388; EC 2.7.11.30]
* GADD45G (118652529): growth arrest and DNA damage-inducible protein GADD45 gamma isoform X1 [K04402]
* GADD45B (118658909): growth arrest and DNA damage-inducible protein GADD45 beta [K04402]
* GADD45A (118676452): growth arrest and DNA damage-inducible protein GADD45 alpha isoform X1 [K04402]
* TP53 (118672084): cellular tumor antigen p53 isoform X1 [K04451]
* AKT1 (118655031): RAC-alpha serine/threonine-protein kinase isoform X1 [K04456; EC 2.7.11.1]
* AKT2 (118674834): RAC-beta serine/threonine-protein kinase [K04456; EC 2.7.11.1]
* AKT3 (118678909): RAC-gamma serine/threonine-protein kinase isoform X1 [K04456; EC 2.7.11.1]
* TCF7L1 (118668800): transcription factor 7-like 1 isoform X1 [K04490]
* TCF7L2 (118669739): transcription factor 7-like 2 isoform X1 [K04491]
* LEF1 (118673131): lymphoid enhancer-binding factor 1 isoform X1 [K04492]
* SMAD2 (118662725): mothers against decapentaplegic homolog 2 isoform X1 [K04500]
* SMAD4 (118662909): mothers against decapentaplegic homolog 4 [K04501]
* CCND1 (118665181): G1/S-specific cyclin-D1 isoform X1 [K04503]
* BCL2L1 (118663066): bcl-2-like protein 1 isoform X1 [K04570]
* TGFBR1 (118667263): TGF-beta receptor type-1 isoform X1 [K04674; EC 2.7.11.30]
* 118649569: LOW QUALITY PROTEIN: ribosomal protein S6 kinase beta-2-like [K04688; EC 2.7.11.1]
* 118649570: ribosomal protein S6 kinase beta-2-like [K04688; EC 2.7.11.1]
* RPS6KB2 (118665219): ribosomal protein S6 kinase beta-2 [K04688; EC 2.7.11.1]
* RPS6KB1 (118671643): ribosomal protein S6 kinase beta-1 isoform X1 [K04688; EC 2.7.11.1]
* IGF1R (118679204): insulin-like growth factor 1 receptor isoform X1 [K05087; EC 2.7.10.1]
* MET (118666481): hepatocyte growth factor receptor isoform X1 [K05099; EC 2.7.10.1]
* HGF (118666274): hepatocyte growth factor isoform X1 [K05460]
* NFE2L2 (118661195): nuclear factor erythroid 2-related factor 2 isoform X1 [K05638]
* ACTB (118659361): actin, cytoplasmic 1 [K05692]
* ACTG1 (118671408): actin, cytoplasmic 2 [K05692]
* 118674776: LOW QUALITY PROTEIN: actin-like [K05692]
* PLCG2 (118674206): 1-phosphatidylinositol 4,5-bisphosphate phosphodiesterase gamma-2 isoform X1 [K05859; EC 3.1.4.11]
* 118669819: SHC-transforming protein 1 [K06279]
* SHC1 (118672782): SHC-transforming protein 1 isoform X1 [K06279]
* RB1 (118651068): retinoblastoma-associated protein isoform X1 [K06618]
* E2F3 (118676306): transcription factor E2F3 isoform X1 [K06620]
* 118667589: cyclin-dependent kinase inhibitor 2A-like isoform X1 [K06621]
* CDKN1A (118659964): cyclin-dependent kinase inhibitor 1 [K06625]
* MTOR (118675322): serine/threonine-protein kinase mTOR isoform X1 [K07203; EC 2.7.11.1]
* KRAS (118649554): GTPase KRas isoform X1 [K07827]
* NRAS (118672986): GTPase NRas [K07828]
* TGFA (118668883): protransforming growth factor alpha isoform X1 [K08774]
* ARAF (118653778): serine/threonine-protein kinase A-Raf [K08845; EC 2.7.11.1]
* 118653594: casein kinase I-like [K08957; EC 2.7.11.1]
* 118654184: casein kinase I-like [K08957; EC 2.7.11.1]
* CSNK1A1 (118657973): casein kinase I isoform X1 [K08957; EC 2.7.11.1]
* 118662055: casein kinase I-like [K08957; EC 2.7.11.1]
* 118665504: casein kinase I-like [K08957; EC 2.7.11.1]
* E2F2 (118676426): transcription factor E2F2 [K09389]
* GAB1 (118659207): GRB2-associated-binding protein 1 isoform X1 [K09593]
* DDB2 (118665064): DNA damage-binding protein 2 isoform X1 [K10140]
* KEAP1 (118658140): kelch-like ECH-associated protein 1 [K10456]
* 118663270: LOW QUALITY PROTEIN: kelch-like ECH-associated protein 1 [K10456]
* TERT (118656828): telomerase reverse transcriptase isoform X1 [K11126; EC 2.7.7.49]
* ACTL6A (118676461): actin-like protein 6A isoform X1 [K11340]
* SMARCA4 (118657982): transcription activator BRG1 isoform X1 [K11647; EC 5.6.2.-]
* SMARCA2 (118667493): probable global transcription activator SNF2L2 isoform X1 [K11647; EC 5.6.2.-]
* SMARCB1 (118678271): SWI/SNF-related matrix-associated actin-dependent regulator of chromatin subfamily B member 1 isoform X1 [K11648]
* SMARCC2 (118649608): SWI/SNF complex subunit SMARCC2 isoform X1 [K11649]
* SMARCC1 (118668527): SWI/SNF complex subunit SMARCC1 [K11649]
* SMARCD1 (118650124): SWI/SNF-related matrix-associated actin-dependent regulator of chromatin subfamily D member 1 [K11650]
* 118651006: SWI/SNF-related matrix-associated actin-dependent regulator of chromatin subfamily D member 1-like [K11650]
* SMARCD2 (118671606): SWI/SNF-related matrix-associated actin-dependent regulator of chromatin subfamily D member 2 [K11650]
* SMARCD3 (118679398): SWI/SNF-related matrix-associated actin-dependent regulator of chromatin subfamily D member 3 isoform X1 [K11650]
* SMARCE1 (118671385): SWI/SNF-related matrix-associated actin-dependent regulator of chromatin subfamily E member 1 isoform X1 [K11651]
* ACTL6B (118657097): actin-like protein 6B [K11652]
* ARID1B (118660286): AT-rich interactive domain-containing protein 1B isoform X1 [K11653]
* ARID1A (118675026): AT-rich interactive domain-containing protein 1A isoform X1 [K11653]
* BRD7 (118674007): bromodomain-containing protein 7 isoform X1 [K11723]
* PBRM1 (118667995): protein polybromo-1 isoform X1 [K11757]
* ARID2 (118651055): AT-rich interactive domain-containing protein 2 isoform X1 [K11765]
* 118651185: AT-rich interactive domain-containing protein 2-like isoform X1 [K11765]
* TGFB1 (118674276): transforming growth factor beta-1 proprotein isoform X1 [K13375]
* TGFB2 (118678846): transforming growth factor beta-2 proprotein isoform X1 [K13376]
* TGFB3 (118658350): transforming growth factor beta-3 proprotein [K13377]
* IGF2 (118659613): insulin-like growth factor II [K13769]
* BAK1 (118679638): bcl-2 homologous antagonist/killer isoform X1 [K14021]
* SHC2 (118659254): SHC-transforming protein 2 [K17447]
* SHC3 (118652528): SHC-transforming protein 3 isoform X1 [K17448]
* SHC4 (118651538): SHC-transforming protein 4 [K17449]
* E2F1 (118663841): transcription factor E2F1 [K17454]
* PRKCB (118655815): protein kinase C beta type isoform X1 [K19662; EC 2.7.11.13]
* PRKCG (118660957): protein kinase C gamma type [K19663; EC 2.7.11.13]
* TXNRD1 (118651685): thioredoxin reductase 1, cytoplasmic isoform X1 [K22182; EC 1.8.1.9]
* TXNRD3 (118663161): thioredoxin reductase 3 isoform X1 [K22182; EC 1.8.1.9]
* TXNRD2 (118678102): thioredoxin reductase 2, mitochondrial isoform X1 [K22182; EC 1.8.1.9]
* PHF10 (118660591): PHD finger protein 10 isoform X1 [K22197]
* 118661695: LOW QUALITY PROTEIN: PHD finger protein 10-like [K22197]
* DPF3 (118657645): zinc finger protein DPF3 [K22198]
* DPF1 (118674830): zinc finger protein neuro-d4 isoform X1 [K22198]
* SMAD3 (118654312): mothers against decapentaplegic homolog 3 isoform X1 [K23605]
* GSTP1 (118665212): glutathione S-transferase P [K23790; EC 2.5.1.18]
